XMP biosynthesis via de novo pathway in Klenkia marina

Class: Purine metabolism. Proteins placed by automatic annotation (unreviewed entries).

Sub-pathway: XMP from IMP
Step 1 of 1: IMP dehydrogenase (EC 1.1.1.205). Genes: guaB (SAMN03159343_1950, A0A1G4Y1D2)
  IMP + NAD(+) + H2O = XMP + NADH + H(+) [RHEA:11708]
